Organism: Utricularia gibba
Source: MapMan bin assignment (PLAZA 5.0)

Genes assigned to this bin (1):
- unitig_746.g26883

MapMan bin: Photosynthesis > photophosphorylation > photosystem II > photosynthetic acclimation > non-photochemical quenching (NPQ) > qH-type antenna quenching > NPQ-regulatory protein (SOQ1)
Identifier: 1.1.1.5.3.2.2
Parent bin: Photosynthesis > photophosphorylation > photosystem II > photosynthetic acclimation > non-photochemical quenching (NPQ) > qH-type antenna quenching
